Organism: Helianthus annuus
Source: MapMan bin assignment (PLAZA 5.0)

Genes assigned to this bin (6):
HanXRQChr02g0046241, HanXRQChr16g0532591, HanXRQChr17g0550431, HanXRQChr06g0164631, HanXRQChr03g0093911, HanXRQChr07g0188651

MapMan bin: Cell cycle organisation > cytokinesis > cell-plate formation > cell-plate-SNARE assembly protein (SEC11/KEULE)
Identifier: 13.4.2.4
Parent bin: Cell cycle organisation > cytokinesis > cell-plate formation
